Glycogen biosynthesis in Fimbriimonas ginsengisoli Gsoil 348

Class: Glycan biosynthesis. Proteins placed by automatic annotation (unreviewed entries).

Member: starch synthase (EC 2.4.1.21). Genes: glgA (OP10G_3500, A0A068NTI5)
  [(1->4)-alpha-D-glucosyl](n) + ADP-alpha-D-glucose = [(1->4)-alpha-D-glucosyl](n+1) + ADP + H(+) [RHEA:18189]
